A KEGG organism pathway
Organism: Dickeya dianthicola (Prokaryotes > Bacteria > Enterobacteria > Dickeya)
Derived from the reference map by orthology, which does not show that the pathway is active here.

## Reactions
  2-[(2-Aminoethylcarbamoyl)methyl]-2-hydroxybutanedioate => 2-[(L-Alanin-3-ylcarbamoyl)methyl]-3-(2-aminoethylcarbamoyl)-2-hydroxypropanoate. ATP + 2-[(2-Aminoethylcarbamoyl)methyl]-2-hydroxybutanedioate + L-2,3-Diaminopropanoate <=> AMP + Diphosphate + 2-[(L-Alanin-3-ylcarbamoyl)methyl]-3-(2-aminoethylcarbamoyl)-2-hydroxypropanoate (R12311, EC 6.3.2.55). Catalysed by 2-[(L-alanin-3-ylcarbamoyl)methyl]-3-(2-aminoethylcarbamoyl)-2-hydroxypropanoate/diaminobutyryl-citryl-ethanolamine synthase: DDI_1277.
  Links L-Aspartate 4-semialdehyde and L-2,4-Diaminobutanoate. L-Glutamate + L-Aspartate 4-semialdehyde <=> 2-Oxoglutarate + L-2,4-Diaminobutanoate (R06977, EC 2.6.1.76). Catalysed by diaminobutyrate-2-oxoglutarate transaminase: DDI_1272.

## Other genes on the map
  DDI_1279: staphyloferrin B/achromobactin synthase [K23375; EC 6.3.2.56, 6.3.2.-]
  DDI_1275: Achromobactin biosynthesis protein AcsE Orn/DAP/Arg decarboxylase family [K28705; EC 4.1.1.-]

The pathway described above: Biosynthesis of various siderophores - Dickeya dianthicola
KEGG pathway ddq00975
Class: Metabolism > Biosynthesis of other secondary metabolites

## Modules complete in this genome
  Achromobactin biosynthesis, serine + citrate => achromobactin (M01058)
